A KEGG organism pathway
Organism: Ictidomys tridecemlineatus (thirteen-lined ground squirrel) (Eukaryotes > Animals > Mammals > Rodents)
Derived from the reference map by orthology, which does not show that the pathway is active here.

Interactions and regulation (reference wiring, genes placed by orthology)
- Htt has lost its interaction with Rest.
- The complex of Rest + Rcor1 + Sin3a + Hdac1/Hdac2 represses expression of Bdnf.
- Htt has lost its interaction with the complex of Clta group (Clta, Cltb, Cltcl1, Cltc) + Ap2a1 group (Ap2a1, Ap2a2, Ap2b1, Ap2m1) + Hip1.
- Htt activates Mapk8/Mapk10/Mapk9.
- Mapk8/Mapk10/Mapk9 inhibits Kif5b group (Kif5b, Kif5a, Kif5c, Klc2, Klc4, Klc3, Klc1) by phosphorylation.
- Htt has lost its interaction with Hip1.
- The complex of Hip1 + Ift57 + Casp8 activates Casp3/101967214 [CASP3].
- The complex of Creb1 group (Creb1, Creb3l1, Creb3l2, Creb3l3, Creb3l4, Creb3, Creb5) + Htt + Taf4/Taf4b has lost its interaction with Ppargc1a.
- Ppargc1a has lost its interaction with Tfam, Nrf1, Sod1, Sod2 and Gpx3 group (Gpx3, Gpx8, Gpx1, Gpx5, Gpx7, Gpx6, Gpx2).
- Htt inhibits Stx1a.
- Stx1a inhibits Cacna1b.
- The complex of Htt + Tp53 induces expression of Bax.
- L-Glutamate activates Grm5, Grin1/Grin2b and Gria1 group (Gria1, Gria2, Gria3, Gria4).
- Grm5 activates 101971998 [GNAQ].
- 101971998 [GNAQ] activates Plcb1 group (Plcb1, Plcb2, Plcb3, Plcb4).
- Plcb1 group activates D-myo-Inositol 1,4,5-trisphosphate.
- D-myo-Inositol 1,4,5-trisphosphate activates Itpr1.
- Dlg4 activates Grin1/Grin2b.
- Calcium cation activates Tgm2.
- Htt activates Itpr1.
- Htt inhibits Sdha group (Sdha, Sdhb, Sdhc, Sdhd, 101962362 [SDHD], 101977359 [SDHD]) and Uqcrfs1 group (Uqcrfs1, CYTB, Cyc1, Uqcrc1, Uqcrc2, Uqcrb, Uqcrq, Uqcr10, Uqcr11, 101954447 [UQCRFS1], 101954622 [QCR7]).
- Htt indirectly inhibits Kcnj10.
- The complex of Ern1 + Traf2 activates Map3k5.
- Map3k5 activates Map2k7.
- Map2k7 activates Mapk8/Mapk10/Mapk9 by phosphorylation.
- Htt activates Map3k10.
- Htt inhibits the complex of Psma6 group (Psma6, Psma2, Psma4, Psma7, Psma8, Psma5, Psma1, Psma3, Psmb6, Psmb7, Psmb3, Psmb2, Psmb5, Psmb1, Psmb4, 101964078 [PSMA6], 101974062 [PSMB6]) + Psmc2 group (Psmc2, Psmc1, Psmc4, Psmc6, Psmc3, Psmc5, Psmd2, Psmd1, Psmd3, Psmd9, Psmd12, Psmd11, Psmd6, Psmd7, Psmd13, Psmd4, Psmd14, Psmd8, Adrm1, Sem1, 101966464 [PSMD8]).
- Map3k10 activates Map2k7 by phosphorylation.
- 101955750 [CYC] group (101955750 [CYC], 101956388 [CYC], 101957481 [CYC], 101972402 [CYC], 101973277 [CYC], 101974249 [CYC], 101976326 [CYC], 101978532 [CYC], 106144614 [CYC]) activates Casp9.
- Casp9 activates Casp3/101967214 [CASP3].
- Apaf1 activates Casp9.
- Mtor inhibits the complex of Ulk1/Ulk2 + Atg13 + Rb1cc1 + Atg101 by phosphorylation.
- Htt inhibits Becn2/Becn1.
- Atg2b/Atg2a binds Wipi2/Wipi1.
- Rb1cc1 activates the complex of Becn2/Becn1 + Pik3r4 + Nrbf2/101962094 [NRBF2] + Pik3c3 + Atg14 by phosphorylation.
- The complex of Becn2/Becn1 + Pik3r4 + Nrbf2/101962094 [NRBF2] + Pik3c3 + Atg14 activates 1-Phosphatidyl-1D-myo-inositol 3-phosphate.
- 1-Phosphatidyl-1D-myo-inositol 3-phosphate activates Wipi2/Wipi1.

Genes
- Sdha (101962735): succinate dehydrogenase [ubiquinone] flavoprotein subunit, mitochondrial [K00234; EC 1.3.5.1]
- Sdhb (101969827): succinate dehydrogenase [ubiquinone] iron-sulfur subunit, mitochondrial [K00235; EC 1.3.5.1]
- Sdhc (101966877): succinate dehydrogenase cytochrome b560 subunit, mitochondrial isoform X1 [K00236]
- Sdhd (101961850): succinate dehydrogenase [ubiquinone] cytochrome b small subunit, mitochondrial isoform X1 [K00237]
- 101962362: succinate dehydrogenase (ubiquinone) membrane anchor subunit [K00237]
- 101977359: succinate dehydrogenase (ubiquinone) membrane anchor subunit [K00237]
- 101954447: ubiquinol-cytochrome c reductase iron-sulfur subunit [K00411; EC 7.1.1.8]
- Uqcrfs1 (101959727): ubiquinol-cytochrome c reductase iron-sulfur subunit [K00411; EC 7.1.1.8]
- CYTB (24576599): cytochrome b [K00412]
- Cyc1 (101954680): ubiquinol-cytochrome c reductase cytochrome c1 subunit [K00413]
- Uqcrc1 (101956274): ubiquinol-cytochrome c reductase core subunit 1 [K00414]
- Uqcrc2 (101973430): ubiquinol-cytochrome c reductase core subunit 2 [K00415]
- 101954622: ubiquinol-cytochrome c reductase subunit 7 [K00417]
- Uqcrb (101976290): ubiquinol-cytochrome c reductase subunit 7 [K00417]
- Uqcrq (101970096): ubiquinol-cytochrome c reductase subunit 8 [K00418]
- Uqcr10 (101968471): ubiquinol-cytochrome c reductase subunit 9 [K00419]
- Uqcr11 (101955110): ubiquinol-cytochrome c reductase subunit 10 [K00420]
- Gpx3 (101956789): glutathione peroxidase 3 [K00432; EC 1.11.1.9]
- Gpx8 (101961402): probable glutathione peroxidase 8 isoform X2 [K00432; EC 1.11.1.9]
- Gpx1 (101965542): glutathione peroxidase 1 [K00432; EC 1.11.1.9]
- Gpx5 (101967935): epididymal secretory glutathione peroxidase [K00432; EC 1.11.1.9]
- Gpx7 (101967953): glutathione peroxidase 7 [K00432; EC 1.11.1.9]
- Gpx6 (101968220): glutathione peroxidase 6 [K00432; EC 1.11.1.9]
- Gpx2 (101977265): glutathione peroxidase 2 [K00432; EC 1.11.1.9]
- Pik3c3 (101977547): phosphatidylinositol 3-kinase catalytic subunit type 3 [K00914; EC 2.7.1.137]
- Apaf1 (101954329): apoptotic protease-activating factor [K02084]
- ATP8 (24576620): ATP synthase F0 subunit 8 [K02125]
- ATP6 (24576593): ATP synthase F0 subunit 6 [K02126]
- Atp5pb (101960813): ATP synthase F(0) complex subunit B1, mitochondrial [K02127]
- Atp5mc3 (101961143): ATP synthase F(0) complex subunit C3, mitochondrial [K02128]
- Atp5mc2 (101961240): ATP synthase F(0) complex subunit C2, mitochondrial [K02128]
- Atp5mc1 (101971005): ATP synthase F(0) complex subunit C1, mitochondrial [K02128]
- 110597539: F-type H+-transporting ATPase subunit c [K02128]
- Atp5pf (101957174): ATP synthase-coupling factor 6, mitochondrial isoform X2 [K02131]
- Atp5f1a (101964283): ATP synthase subunit alpha, mitochondrial [K02132]
- Atp5f1b (101963748): ATP synthase subunit beta, mitochondrial [K02133; EC 7.1.2.2]
- Atp5f1d (101976360): ATP synthase subunit delta, mitochondrial [K02134]
- 101961097: F-type H+-transporting ATPase subunit epsilon [K02135]
- 101962852: F-type H+-transporting ATPase subunit epsilon [K02135]
- Atp5f1e (101970552): ATP synthase subunit epsilon, mitochondrial [K02135]
- Atp5f1c (101976125): ATP synthase subunit gamma, mitochondrial [K02136]
- 101977728: F-type H+-transporting ATPase subunit gamma [K02136]
- Atp5po (101960472): ATP synthase subunit O, mitochondrial [K02137]
- Atp5pd (101954838): ATP synthase subunit d, mitochondrial [K02138]
- 101970457: F-type H+-transporting ATPase subunit d [K02138]
- Bax (101976941): apoptosis regulator BAX isoform X1 [K02159]
- 101967214: caspase 3 [K02187; EC 3.4.22.56]
- Casp3 (101975129): caspase-3 isoform X1 [K02187; EC 3.4.22.56]
- COX1 (24576617): cytochrome c oxidase subunit I [K02256; EC 7.1.1.9]
- COX2 (24576619): cytochrome c oxidase subunit II [K02261]
- COX3 (24576594): cytochrome c oxidase subunit III [K02262]
- Cox4i2 (101956526): cytochrome c oxidase subunit 4 [K02263]
- Cox4i1 (101971634): cytochrome c oxidase subunit 4 [K02263]
- Cox5a (101971648): cytochrome c oxidase subunit 5a [K02264]
- Cox5b (101965209): cytochrome c oxidase subunit 5b [K02265]
- Cox6a1 (101954852): cytochrome c oxidase subunit 6a [K02266]
- Cox6a2 (101956567): cytochrome c oxidase subunit 6a [K02266]
- 101972214: cytochrome c oxidase subunit 6b [K02267]
- 101963489: cytochrome c oxidase subunit 6c [K02268]
- Cox6c (101970194): cytochrome c oxidase subunit 6c [K02268]
- Cox7a2l (101958099): cytochrome c oxidase subunit 7a [K02270]
- Cox7a1 (101965810): cytochrome c oxidase subunit 7a [K02270]
- Cox7a2 (101966864): cytochrome c oxidase subunit 7a [K02270]
- 101957551: cytochrome c oxidase subunit 7b [K02271]
- Cox7b (101967130): cytochrome c oxidase subunit 7b [K02271]
- 101968917: cytochrome c oxidase subunit 7b [K02271]
- Cox7b2 (101969650): cytochrome c oxidase subunit 7b [K02271]
- 120889201: cytochrome c oxidase subunit 7b [K02271]
- Cox7c (101961000): cytochrome c oxidase subunit 7c [K02272]
- 101958081: cytochrome c oxidase subunit 8 [K02273]
- Cox8a (101964414): cytochrome c oxidase subunit 8 [K02273]
- Psma1 (101972386): proteasome subunit alpha type-1 [K02725; EC 3.4.25.1]
- Psma2 (101978162): proteasome subunit alpha type-2 [K02726; EC 3.4.25.1]
- Psma3 (101962844): proteasome subunit alpha type-3 isoform X1 [K02727; EC 3.4.25.1]
- Psma4 (101958049): proteasome subunit alpha type-4 isoform X1 [K02728; EC 3.4.25.1]
- Psma5 (101955531): proteasome subunit alpha type-5 isoform X1 [K02729; EC 3.4.25.1]
- Psma6 (101957225): proteasome subunit alpha type-6 [K02730; EC 3.4.25.1]
- 101964078: 20S proteasome subunit alpha 1 [K02730; EC 3.4.25.1]
- Psma7 (101959144): proteasome subunit alpha type-7 [K02731; EC 3.4.25.1]
- Psma8 (101966722): proteasome subunit alpha-type 8 [K02731; EC 3.4.25.1]
- Psmb1 (101973801): proteasome subunit beta type-1 [K02732; EC 3.4.25.1]
- Psmb2 (101973480): proteasome subunit beta type-2 [K02734; EC 3.4.25.1]
- Psmb3 (101959316): proteasome subunit beta type-3 [K02735; EC 3.4.25.1]
- Psmb4 (101961839): proteasome subunit beta type-4 [K02736; EC 3.4.25.1]
- Psmb5 (101977504): proteasome subunit beta type-5 [K02737; EC 3.4.25.1]
- Psmb6 (101969147): proteasome subunit beta type-6 [K02738; EC 3.4.25.1]
- 101974062: 20S proteasome subunit beta 1 [K02738; EC 3.4.25.1]
- Psmb7 (101970805): proteasome subunit beta type-7 [K02739; EC 3.4.25.1]
- Polr2a (101977203): DNA-directed RNA polymerase II subunit RPB1 [K03006; EC 2.7.7.6]
- Polr2l (101966430): DNA-directed RNA polymerases I, II, and III subunit RPABC5 [K03007]
- Polr2j (101963336): DNA-directed RNA polymerase II subunit RPB11 [K03008]
- Polr2k (101969418): DNA-directed RNA polymerases I, II, and III subunit RPABC4 [K03009]
- 110598473: DNA-directed RNA polymerases I, II, and III subunit RPABC4 [K03009]
- Polr2b (101963581): DNA-directed RNA polymerase II subunit RPB2 [K03010; EC 2.7.7.6]
- 101970146: DNA-directed RNA polymerase II subunit RPB2 [K03010; EC 2.7.7.6]
- Polr2c (101957482): DNA-directed RNA polymerase II subunit RPB3 [K03011]
- Polr2d (101965283): DNA-directed RNA polymerase II subunit RPB4 [K03012]
- 101974127: DNA-directed RNA polymerase II subunit RPB4 [K03012]
- Polr2e (101974574): DNA-directed RNA polymerases I, II, and III subunit RPABC1 [K03013]
- Polr2f (101969375): DNA-directed RNA polymerases I, II, and III subunit RPABC2 [K03014]
- Polr2g (101961644): DNA-directed RNA polymerase II subunit RPB7 [K03015]
- Polr2h (101957157): DNA-directed RNA polymerases I, II, and III subunit RPABC3 [K03016]
- Polr2i (101964736): DNA-directed RNA polymerase II subunit RPB9 [K03017]
- Psmd2 (101961362): 26S proteasome non-ATPase regulatory subunit 2 isoform X2 [K03028]
- Psmd4 (101959834): 26S proteasome non-ATPase regulatory subunit 4 [K03029]
- Psmd14 (101958039): 26S proteasome non-ATPase regulatory subunit 14 isoform X2 [K03030]
- 101966464: 26S proteasome regulatory subunit N12 [K03031]
- Psmd8 (101978263): 26S proteasome non-ATPase regulatory subunit 8 [K03031]
- Psmd1 (101958768): 26S proteasome non-ATPase regulatory subunit 1 [K03032]
- Psmd3 (101970031): 26S proteasome non-ATPase regulatory subunit 3 [K03033]
- Psmd12 (101955393): 26S proteasome non-ATPase regulatory subunit 12 [K03035]
- Psmd11 (101975410): 26S proteasome non-ATPase regulatory subunit 11 isoform X2 [K03036]
- Psmd6 (101958801): 26S proteasome non-ATPase regulatory subunit 6 [K03037]
- Psmd7 (101974984): 26S proteasome non-ATPase regulatory subunit 7 [K03038]
- Psmd13 (101957797): 26S proteasome non-ATPase regulatory subunit 13 isoform X1 [K03039]
- Psmc2 (101958152): 26S proteasome regulatory subunit 7 [K03061]
- Psmc1 (101978268): 26S proteasome regulatory subunit 4 isoform X1 [K03062]
- Psmc4 (101960132): 26S proteasome regulatory subunit 6B [K03063]
- Psmc6 (101969826): 26S proteasome regulatory subunit 10B [K03064]
- Psmc3 (101974396): 26S proteasome regulatory subunit 6A isoform X1 [K03065]
- Psmc5 (101974206): 26S proteasome regulatory subunit 8 isoform X1 [K03066]
- Tbpl1 (101962687): transcription initiation factor TFIID TATA-box-binding protein [K03120]
- Tbp (101973510): transcription initiation factor TFIID TATA-box-binding protein [K03120]
- Tbpl2 (101976434): transcription initiation factor TFIID TATA-box-binding protein [K03120]
- Taf4 (101958575): transcription initiation factor TFIID subunit 4 [K03129]
- Taf4b (101967487): transcription initiation factor TFIID subunit 4 [K03129]
- Traf2 (101958428): TNF receptor-associated factor 2 isoform X6 [K03173; EC 2.3.2.27]
- ND1 (24576609): NADH dehydrogenase subunit 1 [K03878; EC 7.1.1.2]
- ND2 (24576612): NADH dehydrogenase subunit 2 [K03879; EC 7.1.1.2]
- ND3 (24576621): NADH dehydrogenase subunit 3 [K03880; EC 7.1.1.2]
- ND4 (24576624): NADH dehydrogenase subunit 4 [K03881; EC 7.1.1.2]
- ND4L (24576595): NADH dehydrogenase subunit 4L [K03882; EC 7.1.1.2]
- ND5 (24576598): NADH dehydrogenase subunit 5 [K03883; EC 7.1.1.2]
- ND6 (24576601): NADH dehydrogenase subunit 6 [K03884; EC 7.1.1.2]
- Ndufs1 (101961283): NADH-ubiquinone oxidoreductase 75 kDa subunit, mitochondrial isoform X1 [K03934; EC 7.1.1.2]
- Ndufs2 (101964264): NADH dehydrogenase [ubiquinone] iron-sulfur protein 2, mitochondrial isoform X1 [K03935; EC 7.1.1.2]
- Ndufs3 (101972781): NADH dehydrogenase [ubiquinone] iron-sulfur protein 3, mitochondrial [K03936; EC 7.1.1.2]
- Ndufs4 (101964355): NADH dehydrogenase [ubiquinone] iron-sulfur protein 4, mitochondrial isoform X2 [K03937]
- Ndufs5 (101962910): NADH dehydrogenase [ubiquinone] iron-sulfur protein 5 [K03938]
- Ndufs6 (101954310): NADH dehydrogenase [ubiquinone] iron-sulfur protein 6, mitochondrial [K03939]
- Ndufs7 (101977577): NADH dehydrogenase [ubiquinone] iron-sulfur protein 7, mitochondrial isoform X1 [K03940; EC 7.1.1.2]
- Ndufs8 (101965462): NADH dehydrogenase [ubiquinone] iron-sulfur protein 8, mitochondrial isoform X4 [K03941; EC 7.1.1.2]
- Ndufv1 (101967499): NADH dehydrogenase [ubiquinone] flavoprotein 1, mitochondrial [K03942; EC 7.1.1.2]
- Ndufv2 (101962428): NADH dehydrogenase [ubiquinone] flavoprotein 2, mitochondrial [K03943; EC 7.1.1.2]
- Ndufv3 (101967848): NADH dehydrogenase [ubiquinone] flavoprotein 3, mitochondrial isoform X1 [K03944]
- Ndufa1 (101955935): NADH dehydrogenase [ubiquinone] 1 alpha subcomplex subunit 1 [K03945]
- Ndufa2 (101977458): NADH dehydrogenase [ubiquinone] 1 alpha subcomplex subunit 2 [K03946]
- 101977537: NADH dehydrogenase (ubiquinone) 1 alpha subcomplex subunit 2 [K03946]
- 101977816: NADH dehydrogenase (ubiquinone) 1 alpha subcomplex subunit 2 [K03946]
- Ndufa3 (101969181): NADH dehydrogenase [ubiquinone] 1 alpha subcomplex subunit 3 [K03947]
- 101957376: NADH dehydrogenase (ubiquinone) 1 alpha subcomplex subunit 4 [K03948]
- Coxfa4l2 (101969237): NADH dehydrogenase [ubiquinone] 1 alpha subcomplex subunit 4-like 2 isoform X1 [K03948]
- Coxfa4 (101977887): cytochrome c oxidase subunit NDUFA4 [K03948]
- Ndufa5 (101972317): NADH dehydrogenase [ubiquinone] 1 alpha subcomplex subunit 5 [K03949]
- Ndufa6 (101960435): NADH dehydrogenase [ubiquinone] 1 alpha subcomplex subunit 6 isoform X2 [K03950]
- Ndufa7 (101974860): NADH dehydrogenase [ubiquinone] 1 alpha subcomplex subunit 7 isoform X1 [K03951]
- Ndufa8 (101963107): NADH dehydrogenase [ubiquinone] 1 alpha subcomplex subunit 8 [K03952]
- Ndufa9 (101972229): NADH dehydrogenase [ubiquinone] 1 alpha subcomplex subunit 9, mitochondrial [K03953]
- Ndufa10 (101955347): NADH dehydrogenase [ubiquinone] 1 alpha subcomplex subunit 10, mitochondrial [K03954]
- Ndufab1 (101978007): acyl carrier protein, mitochondrial [K03955]
- Ndufa11 (101956576): NADH dehydrogenase [ubiquinone] 1 alpha subcomplex subunit 11 [K03956]
- Ndufb1 (120886153): NADH dehydrogenase [ubiquinone] 1 beta subcomplex subunit 1 [K03957]
- Ndufb2 (101970949): NADH dehydrogenase [ubiquinone] 1 beta subcomplex subunit 2, mitochondrial [K03958]
- Ndufb3 (101957101): NADH dehydrogenase [ubiquinone] 1 beta subcomplex subunit 3 [K03959]
- 101975601: NADH dehydrogenase (ubiquinone) 1 beta subcomplex subunit 4 [K03960]
- Ndufb4 (101978209): NADH dehydrogenase [ubiquinone] 1 beta subcomplex subunit 4 [K03960]
- Ndufb5 (101956965): NADH dehydrogenase [ubiquinone] 1 beta subcomplex subunit 5, mitochondrial [K03961]
- Ndufb6 (101958105): NADH dehydrogenase [ubiquinone] 1 beta subcomplex subunit 6 [K03962]
- Ndufb7 (101973463): NADH dehydrogenase [ubiquinone] 1 beta subcomplex subunit 7 [K03963]
- Ndufb8 (101963444): NADH dehydrogenase [ubiquinone] 1 beta subcomplex subunit 8, mitochondrial [K03964]
- Ndufb9 (101960422): NADH dehydrogenase [ubiquinone] 1 beta subcomplex subunit 9 [K03965]
- Ndufb10 (101970290): NADH dehydrogenase [ubiquinone] 1 beta subcomplex subunit 10 [K03966]
- Ndufc1 (101958958): NADH dehydrogenase [ubiquinone] 1 subunit C1, mitochondrial [K03967]
- Ndufc2 (101967941): NADH dehydrogenase [ubiquinone] 1 subunit C2 [K03968]
- Bdnf (101954451): brain-derived neurotrophic factor isoform X2 [K04355]
- Casp8 (101958442): caspase-8 isoform X1 [K04398; EC 3.4.22.61]
- Casp9 (101968688): caspase-9 [K04399; EC 3.4.22.62]
- Map3k10 (101954678): mitogen-activated protein kinase kinase kinase 10 [K04418; EC 2.7.11.25]
- Map3k5 (101976557): mitogen-activated protein kinase kinase kinase 5 [K04426; EC 2.7.11.25]
- Map2k7 (101971730): dual specificity mitogen-activated protein kinase kinase 7 isoform X2 [K04431; EC 2.7.12.2]
- Mapk8 (101963371): mitogen-activated protein kinase 8 isoform X2 [K04440; EC 2.7.11.24]
- Mapk10 (101976523): mitogen-activated protein kinase 10 isoform X1 [K04440; EC 2.7.11.24]
- Mapk9 (101978549): mitogen-activated protein kinase 9 isoform X2 [K04440; EC 2.7.11.24]
- Tp53 (101957738): cellular tumor antigen p53 [K04451]
- Ep300 (101956838): histone acetyltransferase p300 isoform X1 [K04498; EC 2.3.1.48]
- Crebbp (101957668): E1A/CREB-binding protein [K04498; EC 2.3.1.48]
- Htt (101966195): huntingtin [K04533]
- Hip1 (101967107): huntingtin interacting protein 1 [K04559]
- Stx1a (101969301): syntaxin-1A isoform X1 [K04560]
- Sod2 (101963302): superoxide dismutase [Mn], mitochondrial [K04564; EC 1.15.1.1]
- Sod1 (101965532): superoxide dismutase, Cu-Zn family [K04565; EC 1.15.1.1]
- Grm5 (101963481): metabotropic glutamate receptor 5 isoform X1 [K04604]
- 101971998: guanine nucleotide-binding protein G(q) subunit alpha [K04634]
- Ift57 (101968074): intraflagellar transport protein 57 [K04638]
- Clta (101959049): clathrin light chain A isoform X1 [K04644]
- Cltb (101959078): clathrin light chain B isoform X2 [K04645]
- Cltcl1 (101956784): clathrin heavy chain 2 isoform X1 [K04646]
- Cltc (101958649): clathrin heavy chain 1 isoform X4 [K04646]
- Hap1 (101977809): huntingtin-associated protein 1 [K04647]
- Dctn1 (101965549): dynactin 1 [K04648]
- Sp1 (101955487): transcription factor Sp1 [K04684]
- Cacna1b (101967513): voltage-dependent N-type calcium channel subunit alpha-1B isoform X14 [K04849]
- Itpr1 (101962775): inositol 1,4,5-trisphosphate receptor type 1 isoform X9 [K04958]
- Kcnj10 (101967430): potassium inwardly-rectifying channel subfamily J member 10 [K05003]
- Gria1 (101958290): glutamate receptor 1 isoform X1 [K05197]
- Gria2 (101975335): glutamate receptor 2 isoform X2 [K05198]
- Gria3 (101975462): glutamate receptor 3 isoform X1 [K05199]
- Gria4 (101978028): glutamate receptor 4 [K05200]
- Grin1 (101976382): glutamate receptor ionotropic, NMDA 1 isoform X4 [K05208]
- Grin2b (101954934): glutamate receptor ionotropic, NMDA 2B isoform X1 [K05210]
- Slc1a2 (101958676): solute carrier family 1 (glial high affinity glutamate transporter), member 2 [K05613]
- Slc1a3 (101961435): solute carrier family 1 (glial high affinity glutamate transporter), member 3 [K05614]
- Tgm2 (101958785): transglutaminase 2 [K05625; EC 2.3.2.13]
- Plcb1 (101954421): 1-phosphatidylinositol 4,5-bisphosphate phosphodiesterase beta-1 isoform X1 [K05858; EC 3.1.4.11]
- Plcb2 (101958232): 1-phosphatidylinositol 4,5-bisphosphate phosphodiesterase beta-2 isoform X1 [K05858; EC 3.1.4.11]
- Plcb3 (101961077): 1-phosphatidylinositol 4,5-bisphosphate phosphodiesterase beta-3 isoform X1 [K05858; EC 3.1.4.11]
- Plcb4 (101978560): 1-phosphatidylinositol 4,5-bisphosphate phosphodiesterase beta-4 [K05858; EC 3.1.4.11]
- Vdac1 (101968366): voltage-dependent anion-selective channel protein 1 [K05862]
- Slc25a5 (101960247): ADP/ATP translocase 2 [K05863]
- Slc25a6 (101964418): ADP/ATP translocase 3 [K05863]
- Slc25a31 (101968558): ADP/ATP translocase 4 [K05863]
- Slc25a4 (101973445): ADP/ATP translocase 1 [K05863]
- Creb1 (101964691): cyclic AMP-responsive element-binding protein 1 isoform X1 [K05870]
- Hdac1 (101963954): histone deacetylase 1 [K06067; EC 3.5.1.98]
- Hdac2 (101966841): histone deacetylase 2 [K06067; EC 3.5.1.98]
- Adrm1 (101960003): proteasomal ubiquitin receptor ADRM1 isoform X2 [K06691]
- Psmd9 (101956670): 26S proteasome non-ATPase regulatory subunit 9 [K06693]
- Ppargc1a (101968093): peroxisome proliferator-activated receptor gamma coactivator 1-alpha isoform X3 [K07202]
- Mtor (101978245): serine/threonine-protein kinase mTOR [K07203; EC 2.7.11.1]
- Tuba8 (101958916): tubulin alpha-8 chain isoform X1 [K07374]
- 101968254: tubulin alpha [K07374]
- Tuba4a (101969889): tubulin alpha-4A chain [K07374]
- 101970177: tubulin alpha [K07374]
- 101972766: tubulin alpha [K07374]
- 101973055: tubulin alpha [K07374]
- Tuba1c (101973343): tubulin alpha [K07374]
- 101975061: tubulin alpha [K07374]
- Tubal3 (101978071): tubulin alpha chain-like 3 [K07374]
- 120887441: tubulin alpha [K07374]
- 101962295: tubulin beta-2B chain [K07375]
- Tubb4b (101973284): tubulin beta-4B chain [K07375]
- Ulk2 (101962644): serine/threonine-protein kinase ULK2 isoform X2 [K08269; EC 2.7.11.1]
- Atg13 (101955600): autophagy-related protein 13 [K08331]
- Pik3r4 (101964109): (RefSeq) phosphoinositide 3-kinase regulatory subunit 4 [K08333; EC 2.7.11.1]
- Becn2 (101959339): beclin [K08334]
- Becn1 (101972648): beclin [K08334]
- Pparg (101976929): peroxisome proliferator-activated receptor gamma isoform X1 [K08530]
- 101955750: cytochrome c [K08738]
- 101956388: cytochrome c [K08738]
- 101957481: cytochrome c [K08738]
- 101972402: cytochrome c [K08738]
- 101973277: cytochrome c [K08738]
- 101974249: cytochrome c [K08738]
- 101976326: cytochrome c [K08738]
- 101978532: cytochrome c [K08738]
- 106144614: cytochrome c [K08738]
- Ucp1 (101956957): solute carrier family 25 (mitochondrial uncoupling protein), member 7 [K08769]
- Ern1 (101969299): (RefSeq) serine/threonine-protein kinase/endoribonuclease IRE1 [K08852; EC 2.7.11.1, 3.1.26.-]
- Creb5 (101959389): cyclic AMP-responsive element-binding protein 5 [K09047]
- Creb3l1 (101959829): cyclic AMP-responsive element-binding protein 3-like protein 1 isoform X2 [K09048]
- Creb3l2 (101964768): cyclic AMP-responsive element-binding protein 3-like protein 2 [K09048]
- Creb3l3 (101975051): cyclic AMP-responsive element-binding protein 3-like protein 3 [K09048]
- Creb3l4 (101977662): cyclic AMP-responsive element-binding protein 3-like protein 4 isoform X1 [K09048]
- Creb3 (101978586): cyclic AMP-responsive element-binding protein 3 [K09048]
- Rest (101963018): RE1-silencing transcription factor [K09222]
- Ppif (101976337): peptidyl-prolyl cis-trans isomerase F, mitochondrial isoform X1 [K09565; EC 5.2.1.8]
- Kif5b (101966142): kinesin-1 heavy chain [K10396; EC 5.6.1.3]
- Kif5a (101973280): kinesin heavy chain isoform X6 [K10396; EC 5.6.1.3]
- Kif5c (101973754): kinesin heavy chain [K10396; EC 5.6.1.3]
- Klc2 (101958700): kinesin light chain [K10407]
- Klc4 (101960628): kinesin light chain [K10407]
- Klc3 (101972161): kinesin light chain [K10407]
- Klc1 (101975249): kinesin light chain [K10407]
- Dnah8 (101955739): dynein axonemal heavy chain [K10408]
- Dnah11 (101956377): dynein axonemal heavy chain [K10408]
- Dnah14 (101956455): dynein axonemal heavy chain [K10408]
- Dnah2 (101958589): dynein axonemal heavy chain [K10408]
- Dnah5 (101960717): dynein axonemal heavy chain [K10408]
- Dnah1 (101962522): dynein axonemal heavy chain [K10408]
- Dnah12 (101963765): dynein axonemal heavy chain [K10408]
- Dnah7 (101964277): dynein axonemal heavy chain [K10408]
- Dnah10 (101973828): dynein axonemal heavy chain [K10408]
- Dnah3 (101974929): dynein axonemal heavy chain [K10408]
- Dnah9 (101975427): dynein axonemal heavy chain [K10408]
- Dnah17 (101978222): dynein axonemal heavy chain [K10408]
- Dnah6 (101978421): dynein axonemal heavy chain [K10408]
- Dnai1 (101954536): dynein axonemal intermediate chain 1 [K10409]
- Dnal1 (101974172): dynein axonemal light chain 1 [K10411]
- Dnal4 (101964830): dynein axonemal light chain 4 [K10412]
- Dctn2 (101972322): dynactin 2 [K10424]
- Dctn3 (101968627): dynactin 3 [K10425]
- Dctn4 (101960661): dynactin 4 [K10426]
- Dctn5 (101954439): dynactin 5 [K10427]
- Dctn6 (101955260): dynactin 6 [K10428]
- Sem1 (101958214): 26S proteasome complex subunit SEM1 [K10881]
- Dnai2 (101972506): dynein axonemal intermediate chain 2 [K11143]
- Ndufb11 (101957136): NADH dehydrogenase [ubiquinone] 1 beta subcomplex subunit 11, mitochondrial [K11351]
- Ndufa12 (106144863): NADH dehydrogenase [ubiquinone] 1 alpha subcomplex subunit 12 isoform X1 [K11352]
- Ndufa13 (101975524): NADH dehydrogenase [ubiquinone] 1 alpha subcomplex subunit 13 isoform X1 [K11353]
- Sin3a (101974697): paired amphipathic helix protein Sin3a [K11644]
- Ap2a1 (101965285): AP-2 complex subunit alpha-1 isoform X1 [K11824]
- Ap2a2 (101970617): AP-2 complex subunit alpha-2 [K11824]
- Ap2b1 (101963497): AP-2 complex subunit beta isoform X1 [K11825]
- Ap2m1 (101962688): AP-2 complex subunit mu isoform X2 [K11826]
- Dlg4 (101967686): discs large protein 4 [K11828]
- Rcor1 (101957876): REST corepressor 1 [K11829]
- Tfam (101968464): transcription factor A, mitochondrial [K11830]
- Nrf1 (101956572): nuclear respiratory factor 1 [K11831]
- Vdac2 (101960960): voltage-dependent anion-selective channel protein 2 [K15040]
- Vdac3 (101956624): voltage-dependent anion-selective channel protein 3 isoform X1 [K15041]
- Actr1b (101965502): centractin [K16575]
- Actr1a (101972407): centractin [K16575]
- Actr10 (101962565): actin-related protein 10 [K16576]
- Rb1cc1 (101958587): RB1-inducible coiled-coil protein 1 [K17589]
- Atg14 (101959797): beclin 1-associated autophagy-related key regulator [K17889]
- Atg2b (101967312): autophagy-related protein 2 [K17906]
- Atg2a (101977860): autophagy-related protein 2 [K17906]
- Wipi2 (101959580): autophagy-related protein 18 [K17908]
- Wipi1 (101959822): autophagy-related protein 18 [K17908]
- Atg101 (101966895): autophagy-related protein 101 [K19730]
- Nrbf2 (101961026): nuclear receptor-binding factor 2 [K21246]
- 101962094: nuclear receptor-binding factor 2 [K21246]
- Ulk1 (101965763): serine/threonine-protein kinase ULK1 [K21357; EC 2.7.11.1]

This pathway is Huntington disease - Ictidomys tridecemlineatus (thirteen-lined ground squirrel).
KEGG pathway iti05016
Class: Human Diseases > Neurodegenerative disease

Huntington disease (HD) is an autosomal-dominant neurodegenerative disorder that primarily affects medium spiny striatal neurons (MSN). The symptoms are choreiform, involuntary movements, personality changes and dementia. HD is caused by a CAG repeat expansion in the IT15 gene, which results in a long stretch of polyglutamine (polyQ) close to the amino-terminus of the HD protein huntingtin (Htt). Mutant Htt (mHtt) has effects both in the cytoplasm and in the nucleus. Full-length huntingtin is cleaved by proteases in the cytoplasm, leading to the formation of cytoplasmic and neuritic aggregates. mHtt also alters vesicular transport and recycling, causes cytosolic and mitochondrial Ca2+  overload, triggers endoplasmic reticulum stress through proteasomal dysfunction, and impairs autophagy function, increasing neuronal death susceptibility. N-terminal fragments containing the polyQ strech translocate to the nucleus where they impair transcription and induce neuronal death.
